AGORA2 Streptococcus oralis ERR2221353: Alanine and aspartate metabolism
Organism: Streptococcus oralis ERR2221353
6 reactions and 5 genes.

1. Alanine dehydrogenase (EC 1.4.1.1)
   L-alanine + H2O + NAD+ ⇌ H+ + NADH + Ammonium + Pyruvate  (cytosol)
   Genes: ERR2221353.contigs.RAST.CDS.984

2. Alanine Racemase, EC 5.1.1.1
   L-alanine ⇌ D-alanine  (cytosol)
   Genes: ERR2221353.contigs.RAST.CDS.1323

3. D-alanine--D-alanine ligase (EC 6.3.2.4)
   2 D-alanine + ATP → ADP + D-Alanyl-D-alanine + H+ + phosphate  (cytosol)

4. asparagine synthetase, EC 6.3.1.1
   L-aspartate + ATP + Ammonium → AMP + L-asparagine + H+ + Diphosphate  (cytosol)
   Genes: ERR2221353.contigs.RAST.CDS.584

5. L-Asparagine Amidohydrolase / Cyanoamino Acid Metabolism / Nitrogen Metabolism Ec:3.5.1.1 Ec:3.5.1.38
   L-asparagine + H2O → L-aspartate + Ammonium  (cytosol)
   Genes: ERR2221353.contigs.RAST.CDS.1325

6. Aspartate Transaminase, EC 2.6.1.1
   2-Oxoglutarate + L-aspartate ⇌ L-glutamate + Oxaloacetate  (cytosol)
   Genes: ERR2221353.contigs.RAST.CDS.842

Genes: ERR2221353.contigs.RAST.CDS.984, ERR2221353.contigs.RAST.CDS.1323, ERR2221353.contigs.RAST.CDS.584, ERR2221353.contigs.RAST.CDS.842, ERR2221353.contigs.RAST.CDS.1325